Protoheme biosynthesis in Arthrobacter mobilis

Class: Porphyrin-containing compound metabolism. Proteins placed by automatic annotation (unreviewed entries).

Member: coproporphyrinogen III oxidase (coproporphyrin-forming) (EC 1.3.3.15). Genes: hemG (HGG74_04315, A0A7X6HCT5)
  coproporphyrinogen III + 3 O2 = coproporphyrin III + 3 H2O2 [RHEA:43436]
Member: coproporphyrin ferrochelatase (EC 4.99.1.9). Genes: cpfC (HGG74_04325, A0A7X6K5G8)
  Fe-coproporphyrin III + 2 H(+) = coproporphyrin III + Fe(2+) [RHEA:49572]
